Molybdopterin biosynthesis in Lichenihabitans psoromatis PAMC 29148

Genome GCF_004323635.1 (Alphaproteobacteria); 10 of 12 orthologous groups present.

- ModA, ABC-type molybdate transport system, periplasmic component (COG0725): EY713_RS17270 (WP_131119893.1, 259 aa)
- ModB, ABC-type molybdate transport system, permease component (COG4149): EY713_RS17265 (WP_131117188.1, 233 aa)
- MoaA, GTP 3',8-cyclase MoaA (COG2896; EC 4.1.99.22): EY713_RS15200 (WP_131119785.1, 345 aa)
- MoaC, Molybdenum cofactor biosynthesis enzyme MoaC (COG0315; EC 4.6.1.17): EY713_RS17945 (WP_131117546.1, 162 aa)
- MoaE, Molybdopterin synthase catalytic subunit MoaE (COG0314; EC 2.8.1.12): EY713_RS06225 (WP_131114042.1, 150 aa)
- MoaD, Molybdopterin synthase sulfur carrier subunit MoaD (COG1977; EC 2.8.1.12): EY713_RS06220 (WP_131114041.1, 83 aa)
- MobA, Molybdopterin-guanine dinucleotide biosynthesis protein A (COG0746; EC 2.7.7.77): EY713_RS06355 (WP_131114064.1, 208 aa)
- ThiF, Molybdopterin biosynthesis adenylyltransferase (COG0476; EC 2.7.7.80): EY713_RS05755 (WP_131113966.1, 262 aa), EY713_RS16565 (WP_165491163.1, 595 aa)
- MoeA, Molybdopterin Mo-transferase (COG0303; EC 2.10.1.1): EY713_RS06350 (WP_131114063.1, 416 aa), EY713_RS17950 (WP_131117549.1, 410 aa), EY713_RS23180 (WP_245572712.1, 343 aa)
- MoaB, Molybdopterin adenylyltransferase MoaB/MogA (COG0521; EC 2.7.7.75): EY713_RS20285 (WP_131118612.1, 186 aa)
Not found in this genome: ModC (COG4148), MobB (COG1763)
